Selenocysteinyl-tRNA(Sec) biosynthesis in Halogeometricum limi

Class: Aminoacyl-tRNA biosynthesis. Proteins placed by automatic annotation (unreviewed entries).

Sub-pathway: L-seryl-tRNA(Sec) from L-serine and tRNA(Sec)
Step 1 of 1: serine--tRNA ligase (EC 6.1.1.11). Genes: serS (SAMN04488124_1891, A0A1I6H847)
  tRNA(Sec) + L-serine + ATP = L-seryl-tRNA(Sec) + AMP + diphosphate + H(+) [RHEA:42580]
  tRNA(Ser) + L-serine + ATP = L-seryl-tRNA(Ser) + AMP + diphosphate + H(+) [RHEA:12292]
